Organism: Streptomyces hainanensis. Proteins placed by automatic annotation (unreviewed entries).

Sub-pathway: 5-aminolevulinate from L-glutamyl-tRNA(Glu)
Step 1 of 2: glutamyl-tRNA reductase (EC 1.2.1.70). Genes: hemA (E1283_30700, A0A4R4STX1)
  (S)-4-amino-5-oxopentanoate + tRNA(Glu) + NADP(+) = L-glutamyl-tRNA(Glu) + NADPH + H(+) [RHEA:12344]
Step 2 of 2: glutamate-1-semialdehyde 2,1-aminomutase (EC 5.4.3.8). Genes: hemL (E1283_08685, A0A4R4TM42)
  (S)-4-amino-5-oxopentanoate = 5-aminolevulinate [RHEA:14265]

Sub-pathway: coproporphyrinogen-III from 5-aminolevulinate
Step 1 of 4: porphobilinogen synthase (EC 4.2.1.24). Genes: hemB (E1283_33410, A0A4R4SK33)
  2 5-aminolevulinate = porphobilinogen + 2 H2O + H(+) [RHEA:24064]
Step 4 of 4: uroporphyrinogen decarboxylase (EC 4.1.1.37). Genes: hemE (E1283_32905, A0A4R4SI03)
  uroporphyrinogen III + 4 H(+) = coproporphyrinogen III + 4 CO2 [RHEA:19865]

Pathway: protoporphyrin-IX biosynthesis (porphyrin-containing compound metabolism) in Streptomyces hainanensis.
